PIAS1: predicted functional interactions
Reactome functional interaction network. Organism: Homo sapiens.

PIAS1 has a predicted functional interaction (classifier score) with ACTC1 (0.89), AKT1 (0.89), ARID3A (0.89), BARD1 (0.89), CHD3 (0.92), CREBBP (0.89), DDX3X (0.89), EP300 (0.91), H3C15 (0.89), HSPA1A (0.89), KHDRBS1 (0.88), NCOR1 (0.95), NONO (0.88), PCNA (0.89), PIAS4 (0.95), PML (0.89), POLH (0.91), RAD51 (0.92), RNF4 (0.89), RPA2 (0.89), SALL1 (0.89), SIN3A (0.90), SUMO1P1 (0.92), TDP1 (0.89), TP53 (0.93), TP53BP1 (0.92), TRIM27 (0.89), ZMIZ2 (0.89).